One subsystem of Gut microbiome atlas model msp_1819, a genome-scale metabolic model of unclassified Lachnospiraceae (metagenomic species pangenome msp_1819): 6 reactions.
The model file names no subsystems; reactions are grouped by the subsystem or pathway that their identifiers have in BiGG, VMH, KEGG or MetaCyc, so a group may be only a fragment of its pathway.

reaction | equation | compartment | EC | gene rule | PMID
Glycerone-phosphate phospho-lyase | Glycerone-phosphate -> Phosphate + H+ + 2-Oxopropanal | cytosol | 4.2.3.3 | - | -
Propane-1,2-diol:NAD+ oxidoreductase | NADH + H+ + L-Lactaldehyde -> NAD + 1,2-Propanediol | cytosol | 1.1.1.77 | - | -
Acetyl-CoA:formate C-acetyltransferase | CoA + 2-Oxobutyrate -> Formate + Propionyl-CoA | cytosol | 2.3.1.54 | - | -
acetyl-CoA:phosphate acetyltransferase | Phosphate + H+ + Propionyl-CoA <-> CoA + Propionyl phosphate | cytosol | 2.3.1.8 | - | -
ATP:acetate phosphotransferase | ADP + Propionyl phosphate -> ATP + H+ + Propionate | cytosol | 2.7.2.1, 2.7.2.15 | - | -
2-oxobutanoate:ferredoxin 2-oxidoreductase (CoA-propanoylating) | CoA + 2-Oxobutyrate + 2 Oxidizedferredoxin <-> CO2 + 2 H+ + Propionyl-CoA + 2 Reducedferredoxin | cytosol | 1.2.7.1, 1.2.7.2 | - | -

Subsystem: Propanoate metabolism